Pyrroloquinoline quinone biosynthesis in Chimaeribacter coloradensis

Class: Cofactor biosynthesis. Proteins placed by automatic annotation (unreviewed entries).

Member: pyrroloquinoline-quinone synthase (EC 1.3.3.11). Genes: pqqC (CYR32_20830, A0A2N5DSZ8)
  6-(2-amino-2-carboxyethyl)-7,8-dioxo-1,2,3,4,7,8-hexahydroquinoline-2,4-dicarboxylate + 3 O2 = pyrroloquinoline quinone + 2 H2O2 + 2 H2O + H(+) [RHEA:10692]
Member: PqqA peptide cyclase (EC 1.21.98.4). Genes: pqqE (CYR32_20840, A0A2N5DSZ9)
  [PQQ precursor protein] + S-adenosyl-L-methionine = E-Y cross-linked-[PQQ precursor protein] + 5'-deoxyadenosine + L-methionine + H(+) [RHEA:56836]
Other members. Genes: pqqF (CYR32_20845, A0A2N5DSX5), pqqB (CYR32_20825, A0A2N5DSX8), pqqA (CYR32_20820, A0A2N5DSZ6), pqqD (CYR32_20835, A0A2N5DT39)
